IMP biosynthesis via de novo pathway in Enteractinococcus coprophilus

Class: Purine metabolism. Proteins placed by automatic annotation (unreviewed entries).

Sub-pathway: IMP from 5-formamido-1-(5-phospho-D-ribosyl)imidazole-4-carboxamide
Step 1 of 1: IMP cyclohydrolase (EC 3.5.4.10); phosphoribosylaminoimidazolecarboxamide formyltransferase (EC 2.1.2.3). Genes: purH (FB556_1841, A0A543AFR6)
  IMP + H2O = 5-formamido-1-(5-phospho-D-ribosyl)imidazole-4-carboxamide [RHEA:18445]
  (6R)-10-formyltetrahydrofolate + 5-amino-1-(5-phospho-beta-D-ribosyl)imidazole-4-carboxamide = 5-formamido-1-(5-phospho-D-ribosyl)imidazole-4-carboxamide + (6S)-5,6,7,8-tetrahydrofolate [RHEA:22192]

Sub-pathway: N(1)-(5-phospho-D-ribosyl)glycinamide from 5-phospho-alpha-D-ribose 1-diphosphate
Step 1 of 2: amidophosphoribosyltransferase (EC 2.4.2.14). Genes: purF (FB556_0113, A0A543AM89)
  5-phospho-beta-D-ribosylamine + L-glutamate + diphosphate = 5-phospho-alpha-D-ribose 1-diphosphate + L-glutamine + H2O [RHEA:14905]
Step 2 of 2: phosphoribosylamine--glycine ligase (EC 6.3.4.13). Genes: purD (FB556_0108, A0A543AM73)
  5-phospho-beta-D-ribosylamine + glycine + ATP = N(1)-(5-phospho-beta-D-ribosyl)glycinamide + ADP + phosphate + H(+) [RHEA:17453]

Sub-pathway: N(2)-formyl-N(1)-(5-phospho-D-ribosyl)glycinamide from N(1)-(5-phospho-D-ribosyl)glycinamide (10-formyl THF route)
Step 1 of 1: phosphoribosylglycinamide formyltransferase 1 (EC 2.1.2.2). Genes: purN (FB556_1842, A0A543AFK7)
  N(1)-(5-phospho-beta-D-ribosyl)glycinamide + (6R)-10-formyltetrahydrofolate = N(2)-formyl-N(1)-(5-phospho-beta-D-ribosyl)glycinamide + (6S)-5,6,7,8-tetrahydrofolate + H(+) [RHEA:15053]

Sub-pathway: 5-amino-1-(5-phospho-D-ribosyl)imidazole from N(2)-formyl-N(1)-(5-phospho-D-ribosyl)glycinamide
Step 1 of 2: phosphoribosylformylglycinamidine synthase (EC 6.3.5.3). Genes: purS (FB556_2008, A0A543AG22), purL (FB556_2010, A0A543AG28)
  N(2)-formyl-N(1)-(5-phospho-beta-D-ribosyl)glycinamide + L-glutamine + ATP + H2O = 2-formamido-N(1)-(5-O-phospho-beta-D-ribosyl)acetamidine + L-glutamate + ADP + phosphate + H(+) [RHEA:17129]
Step 2 of 2: phosphoribosylformylglycinamidine cyclo-ligase (EC 6.3.3.1). Genes: purM (FB556_0114, A0A543AM80)
  2-formamido-N(1)-(5-O-phospho-beta-D-ribosyl)acetamidine + ATP = 5-amino-1-(5-phospho-beta-D-ribosyl)imidazole + ADP + phosphate + H(+) [RHEA:23032]

Sub-pathway: 5-amino-1-(5-phospho-D-ribosyl)imidazole-4-carboxylate from 5-amino-1-(5-phospho-D-ribosyl)imidazole (N5-CAIR route)
Step 1 of 2: 5-(carboxyamino)imidazole ribonucleotide synthase (EC 6.3.4.18). Genes: purK (FB556_1768, A0A543AFD9)
  5-amino-1-(5-phospho-beta-D-ribosyl)imidazole + hydrogencarbonate + ATP = 5-carboxyamino-1-(5-phospho-D-ribosyl)imidazole + ADP + phosphate + 2 H(+) [RHEA:19317]
Step 2 of 2: 5-(carboxyamino)imidazole ribonucleotide mutase (EC 5.4.99.18). Genes: purE (FB556_1769, A0A543AFJ2)
  5-carboxyamino-1-(5-phospho-D-ribosyl)imidazole + H(+) = 5-amino-1-(5-phospho-D-ribosyl)imidazole-4-carboxylate [RHEA:13193]

Sub-pathway: 5-amino-1-(5-phospho-D-ribosyl)imidazole-4-carboxamide from 5-amino-1-(5-phospho-D-ribosyl)imidazole-4-carboxylate
Step 1 of 2: phosphoribosylaminoimidazolesuccinocarboxamide synthase (EC 6.3.2.6). Genes: purC (FB556_0107, A0A543AM88)
  5-amino-1-(5-phospho-D-ribosyl)imidazole-4-carboxylate + L-aspartate + ATP = (2S)-2-[5-amino-1-(5-phospho-beta-D-ribosyl)imidazole-4-carboxamido]succinate + ADP + phosphate + 2 H(+) [RHEA:22628]

Sub-pathway: formate from 10-formyl-5,6,7,8-tetrahydrofolate
Step 1 of 1: formyltetrahydrofolate deformylase (EC 3.5.1.10). Genes: purU (FB556_1833, A0A543AFJ9)
  (6R)-10-formyltetrahydrofolate + H2O = (6S)-5,6,7,8-tetrahydrofolate + formate + H(+) [RHEA:19833]
